Siroheme biosynthesis in Debaryomyces hansenii CBS767

Class: Porphyrin-containing compound metabolism. Proteins placed by automatic annotation (unreviewed entries).

Other members. Genes: DEHA2F02706g (Q6BMT6)
